A KEGG organism pathway
Organism: Pigmentiphaga sp. H8 (Prokaryotes > Bacteria > Betaproteobacteria > Pigmentiphaga)
Derived from the reference map by orthology, which does not show that the pathway is active here.

Reaction sequence 1
Step 1: L-Aspartate => 4-Phospho-L-aspartate. ATP + L-Aspartate <=> ADP + 4-Phospho-L-aspartate (R00480, EC 2.7.2.4). Catalysed by aspartate kinase: EGT29_09760.
Step 2: 4-Phospho-L-aspartate => L-Aspartate 4-semialdehyde. L-Aspartate 4-semialdehyde + Orthophosphate + NADP+ <=> 4-Phospho-L-aspartate + NADPH + H+ (R02291, EC 1.2.1.11). Catalysed by aspartate-semialdehyde dehydrogenase: asd (EGT29_16030).
Step 3: L-Aspartate 4-semialdehyde <=> L-Homoserine. L-Homoserine + NAD+ <=> L-Aspartate 4-semialdehyde + NADH + H+ (R01773, EC 1.1.1.3). Catalysed by homoserine dehydrogenase: EGT29_15395. Alternatively: L-Homoserine + NADP+ <=> L-Aspartate 4-semialdehyde + NADPH + H+ (R01775, EC 1.1.1.3). Catalysed by homoserine dehydrogenase: EGT29_15395.
Step 4: L-Homoserine => O-Phospho-L-homoserine. ATP + L-Homoserine <=> ADP + O-Phospho-L-homoserine (R01771, EC 2.7.1.39). Catalysed by homoserine kinase type II: EGT29_09270.
Step 5: O-Phospho-L-homoserine => L-Threonine. O-Phospho-L-homoserine + H2O <=> L-Threonine + Orthophosphate (R01466, EC 4.2.3.1). Catalysed by threonine synthase: EGT29_15390.

Reaction sequence 2
Step 1: L-Aspartate => 4-Phospho-L-aspartate. Reaction R00480 (EGT29_09760), as in step 1 of reaction sequence 1.
Step 2: 4-Phospho-L-aspartate => L-Aspartate 4-semialdehyde. Reaction R02291 (asd), as in step 2 of reaction sequence 1.
Step 3: L-Aspartate 4-semialdehyde => L-2,4-Diaminobutanoate. L-Glutamate + L-Aspartate 4-semialdehyde <=> 2-Oxoglutarate + L-2,4-Diaminobutanoate (R06977, EC 2.6.1.76). Catalysed by diaminobutyrate-2-oxoglutarate transaminase: ectB (EGT29_07180).
Step 4: L-2,4-Diaminobutanoate => N(gamma)-Acetyldiaminobutyrate. L-2,4-Diaminobutanoate + Acetyl-CoA <=> N(gamma)-Acetyldiaminobutyrate + CoA (R06978, EC 2.3.1.178). Catalysed by L-2,4-diaminobutyric acid acetyltransferase: ectA (EGT29_07175).
Step 5: N(gamma)-Acetyldiaminobutyrate => Ectoine. N(gamma)-Acetyldiaminobutyrate <=> H2O + Ectoine (R06979, EC 4.2.1.108). Catalysed by L-ectoine synthase: EGT29_07185.

Reaction sequence 3
Step 1: 3-Phospho-D-glycerate <=> 3-Phosphonooxypyruvate. 3-Phospho-D-glycerate + NAD+ <=> 3-Phosphonooxypyruvate + NADH + H+ (R01513, EC 1.1.1.95). Catalysed by D-3-phosphoglycerate dehydrogenase / 2-oxoglutarate reductase: EGT29_03580, EGT29_14790, EGT29_19860, EGT29_27820.
Step 2: 3-Phosphonooxypyruvate <=> O-Phospho-L-serine. O-Phospho-L-serine + 2-Oxoglutarate <=> 3-Phosphonooxypyruvate + L-Glutamate (R04173, EC 2.6.1.52). Catalysed by phosphoserine aminotransferase: serC (EGT29_08730).
Step 3: O-Phospho-L-serine => L-Serine. O-Phospho-L-serine + H2O <=> L-Serine + Orthophosphate (R00582, EC 3.1.3.3). Catalysed by phosphoserine phosphatase: serB (EGT29_13110).

Reaction sequence 4
Step 1: Glycine + Lipoylprotein <=> [Protein]-S8-aminomethyldihydrolipoyllysine + CO2 (R03425, EC 1.4.4.2). Catalysed by glycine cleavage system P protein (glycine dehydrogenase): gcvP (EGT29_05585).
Step 2: [Protein]-S8-aminomethyldihydrolipoyllysine + Tetrahydrofolate <=> Dihydrolipoylprotein + 5,10-Methylenetetrahydrofolate + Ammonia (R04125, EC 2.1.2.10). Catalysed by glycine cleavage system T protein (aminomethyltransferase): gcvT (EGT29_05575).
Step 3: Dihydrolipoylprotein => Lipoylprotein. Dihydrolipoylprotein + NAD+ <=> Lipoylprotein + NADH + H+ (R03815, EC 1.8.1.4). Catalysed by dihydrolipoyl dehydrogenase: lpdA (EGT29_11740), lpdA (EGT29_12855).
Step 4: From the substrate of step 2: Glycine + Tetrahydrofolate => Ammonia + 5,10-Methylenetetrahydrofolate. Glycine + Tetrahydrofolate + NAD+ <=> 5,10-Methylenetetrahydrofolate + Ammonia + CO2 + NADH + H+ (R01221, EC 1.4.1.27). Catalysed by glycine cleavage system P protein (glycine dehydrogenase): gcvP; dihydrolipoyl dehydrogenase: lpdA; glycine cleavage system T protein (aminomethyltransferase): gcvT; glycine cleavage system H protein: gcvH (EGT29_05580).

Further reactions
Glycine <=> L-Serine. 5,10-Methylenetetrahydrofolate + Glycine + H2O <=> Tetrahydrofolate + L-Serine (R00945, EC 2.1.2.1). Catalysed by glycine hydroxymethyltransferase: EGT29_22475.
L-Serine => Pyruvate. L-Serine <=> Pyruvate + Ammonia (R00220, EC 4.3.1.17, 4.3.1.19). Catalysed by L-serine dehydratase: EGT29_01360; threonine dehydratase: ilvA (EGT29_03550), EGT29_24280.
Betaine aldehyde => Betaine. Betaine aldehyde + NAD+ + H2O <=> Betaine + NADH + 2 H+ (R02565, EC 1.2.1.8). Catalysed by betaine-aldehyde dehydrogenase: EGT29_00425, EGT29_03165, EGT29_03305, EGT29_05170, EGT29_10215, EGT29_14275, EGT29_21790.
Betaine aldehyde => Betaine. Betaine aldehyde + NADP+ + H2O <=> Betaine + NADPH + 2 H+ (R02566, EC 1.2.1.8). Catalysed by betaine-aldehyde dehydrogenase: EGT29_00425, EGT29_03165, EGT29_03305, EGT29_05170, EGT29_10215, EGT29_14275, EGT29_21790.
Ectoine => 5-Hydroxyectoine. Ectoine + 2-Oxoglutarate + Oxygen <=> 5-Hydroxyectoine + Succinate + CO2 (R08050, EC 1.14.11.55). Catalysed by ectoine hydroxylase: thpD (EGT29_07190).
Aminoacetone => Methylglyoxal. Aminoacetone + H2O + Oxygen <=> Methylglyoxal + Ammonia + Hydrogen peroxide (R02529, EC 1.4.3.4). Catalysed by monoamine oxidase: EGT29_03450.
Glycine <=> Glyoxylate. Glycine + 2-Oxoglutarate <=> Glyoxylate + L-Glutamate (R00372, EC 2.6.1.44). Catalysed by alanine-glyoxylate transaminase / serine-glyoxylate transaminase / serine-pyruvate transaminase: EGT29_13880.
L-Threonine => 2-Oxobutanoate. L-Threonine <=> 2-Oxobutanoate + Ammonia (R00996, EC 4.3.1.19). Catalysed by threonine dehydratase: ilvA, EGT29_24280.
L-Serine <=> Hydroxypyruvate. L-Serine + Pyruvate <=> Hydroxypyruvate + L-Alanine (R00585, EC 2.6.1.51). Catalysed by alanine-glyoxylate transaminase / serine-glyoxylate transaminase / serine-pyruvate transaminase: EGT29_13880.
L-Serine <=> Glycine. L-Serine + Glyoxylate <=> Hydroxypyruvate + Glycine (R00588, EC 2.6.1.45). Catalysed by alanine-glyoxylate transaminase / serine-glyoxylate transaminase / serine-pyruvate transaminase: EGT29_13880.
L-Serine => Phosphatidylserine. CDP-diacylglycerol + L-Serine <=> CMP + Phosphatidylserine (R01800, EC 2.7.8.8). Catalysed by CDP-diacylglycerol---serine O-phosphatidyltransferase: pssA (EGT29_17140).
L-Serine => L-Tryptophan. L-Serine + Indoleglycerol phosphate <=> L-Tryptophan + D-Glyceraldehyde 3-phosphate + H2O (R02722, EC 4.2.1.20). Catalysed by tryptophan synthase alpha chain: EGT29_16000; tryptophan synthase beta chain: trpB (EGT29_16005).
D-Glycerate <=> Hydroxypyruvate. D-Glycerate + NAD+ <=> Hydroxypyruvate + NADH + H+ (R01388, EC 1.1.1.29, 1.1.1.81). Catalysed by glycerate dehydrogenase: EGT29_00525; glyoxylate/hydroxypyruvate reductase: EGT29_25495.
D-Glycerate <=> Hydroxypyruvate. D-Glycerate + NADP+ <=> Hydroxypyruvate + NADPH + H+ (R01392, EC 1.1.1.79, 1.1.1.81). Catalysed by glyoxylate/hydroxypyruvate reductase: EGT29_25495.
D-Glycerate => 2-Phospho-D-glycerate. D-Glycerate + ATP <=> 2-Phospho-D-glycerate + ADP (R08572, EC 2.7.1.165). Catalysed by glycerate 2-kinase: EGT29_04440.
2-Phospho-D-glycerate <=> 3-Phospho-D-glycerate (R01518, EC 5.4.2.11). Catalysed by 2,3-bisphosphoglycerate-dependent phosphoglycerate mutase: EGT29_25145; 2,3-bisphosphoglycerate-dependent phosphoglycerate mutase: EGT29_22590.

Compounds on the reference map, across all species
CO2; Ammonia; Pyruvate; Glycine; Glyoxylate; L-Aspartate; L-Serine; L-Tryptophan; L-Cysteine; Tetrahydrofolate; 2-Oxobutanoate; Choline; 5,10-Methylenetetrahydrofolate; Hydroxypyruvate; L-Threonine; 3-Phospho-D-glycerate; Sarcosine; D-Glycerate; L-Homoserine; Creatine; 5-Aminolevulinate; L-Aspartate 4-semialdehyde; Methylglyoxal; Betaine aldehyde; Guanidinoacetate; 2-Phospho-D-glycerate; Betaine; D-Serine; 1,3-Diaminopropane; O-Phospho-L-serine; N,N-Dimethylglycine; O-Phospho-L-homoserine; [Protein]-S8-aminomethyldihydrolipoyllysine; Aminoacetone; Lipoylprotein; L-Cystathionine; Phosphatidylserine; Dihydrolipoylprotein; 4-Phospho-L-aspartate; (R)-1-Aminopropan-2-ol; 3-Phosphonooxypyruvate; L-2,4-Diaminobutanoate; L-2-Amino-3-oxobutanoic acid; L-Allothreonine; Ectoine; N(gamma)-Acetyldiaminobutyrate; 5-Hydroxyectoine; N(alpha)-Acetyl-L-2,4-diaminobutyrate

The pathway described above: Glycine, serine and threonine metabolism - Pigmentiphaga sp. H8
KEGG pathway pig00260
Class: Metabolism > Amino acid metabolism

Serine is derived from 3-phospho-D-glycerate, an intermediate of glycolysis, and glycine is derived from serine. Threonine is an essential amino acid, which animals cannot synthesize. In bacteria and plants, threonine is derived from aspartate.

Modules complete in this genome
Serine biosynthesis, glycerate-3P => serine (M00020)
Ectoine biosynthesis, aspartate => ectoine (M00033)
Threonine biosynthesis, aspartate => homoserine => threonine (M00018)
Glycine cleavage system (M00621)

Related pathways
Glycolysis / Gluconeogenesis; Citrate cycle (TCA cycle); Purine metabolism; Alanine, aspartate and glutamate metabolism; Cysteine and methionine metabolism; Valine, leucine and isoleucine biosynthesis; Lysine biosynthesis; Arginine and proline metabolism; Cyanoamino acid metabolism; D-Amino acid metabolism; Glycerophospholipid metabolism; Pyruvate metabolism; Glyoxylate and dicarboxylate metabolism; Propanoate metabolism; Methane metabolism; Porphyrin metabolism; Sulfur metabolism
